L-isoleucine biosynthesis in Arenibacter troitsensis

Class: Amino-acid biosynthesis. Proteins placed by automatic annotation (unreviewed entries).

Sub-pathway: 2-oxobutanoate from L-threonine
Step 1 of 1: threonine ammonia-lyase (EC 4.3.1.19). Genes: ilvA (SAMN03080602_01482, A0A1X7J7R6)
  L-threonine = 2-oxobutanoate + NH4(+) [RHEA:22108]

Sub-pathway: L-isoleucine from 2-oxobutanoate
Step 1 of 4: acetolactate synthase (EC 2.2.1.6). Genes: SAMN03080602_01479 (A0A1X7J832), SAMN03080602_01480 (A0A1X7J8M6)
  2 pyruvate + H(+) = (2S)-2-acetolactate + CO2 [RHEA:25249]
Step 2 of 4: ketol-acid reductoisomerase (NADP(+)) (EC 1.1.1.86); ketol-acid reductoisomerase [NAD(P)(+)] (EC 1.1.1.383). Genes: ilvC (SAMN03080602_01481, A0A1X7J7S6)
  (2R)-2,3-dihydroxy-3-methylbutanoate + NADP(+) = (2S)-2-acetolactate + NADPH + H(+) [RHEA:22068]
  (2R,3R)-2,3-dihydroxy-3-methylpentanoate + NADP(+) = (S)-2-ethyl-2-hydroxy-3-oxobutanoate + NADPH + H(+) [RHEA:13493]
Step 3 of 4: dihydroxy-acid dehydratase (EC 4.2.1.9). Genes: ilvD (SAMN03080602_01478, A0A1X7J9Q8)
  (2R,3R)-2,3-dihydroxy-3-methylpentanoate = (S)-3-methyl-2-oxopentanoate + H2O [RHEA:27694]
  (2R)-2,3-dihydroxy-3-methylbutanoate = 3-methyl-2-oxobutanoate + H2O [RHEA:24809]
Step 4 of 4: branched-chain-amino-acid transaminase (EC 2.6.1.42). Genes: SAMN03080602_04104 (A0A1X7LCM2)
  L-isoleucine + 2-oxoglutarate = (S)-3-methyl-2-oxopentanoate + L-glutamate [RHEA:24801]
  L-valine + 2-oxoglutarate = 3-methyl-2-oxobutanoate + L-glutamate [RHEA:24813]
  L-leucine + 2-oxoglutarate = 4-methyl-2-oxopentanoate + L-glutamate [RHEA:18321]
